Organism: Desulfitobacterium dichloroeliminans LMG P-21439. Proteins placed by automatic annotation (unreviewed entries).

Sub-pathway: sn-glycerol 3-phosphate from glycerol
Step 1 of 1: glycerol kinase (EC 2.7.1.30). Genes: glpK (Desdi_3354, L0FDK8)
  glycerol + ATP = sn-glycerol 3-phosphate + ADP + H(+) [RHEA:21644]

Pathway: glycerol degradation via glycerol kinase pathway (polyol metabolism) in Desulfitobacterium dichloroeliminans LMG P-21439.
